4-amino-2-methyl-5-diphosphomethylpyrimidine biosynthesis

Organism: Pseudomonas fluorescens SBW25
Source: PFLU216595Cyc 22.5 (computationally predicted pathway/genome database)

Identifier: PWY-6890
Synonyms: HMP-PP biosynthesis
Pathway class: 4-amino-2-methyl-5-diphosphomethylpyrimidine biosynthesis
Part of: superpathway of thiamine diphosphate biosynthesis II; superpathway of thiamine diphosphate biosynthesis I
Linked pathways: 5-amino-1-(5-phospho-β-D-ribosyl)imidazole -> 5-Aminoimidazole Ribonucleotide Biosynthesis
Evidence: computational

Reactions in order:
1. S-adenosyl-L-methionine + 5-amino-1-(5-phospho-β-D-ribosyl)imidazole => 4-amino-2-methyl-5-(phosphonooxymethyl)pyrimidine + 5'-deoxyadenosine + L-methionine + formate + carbon monoxide + 3 H+ (EC 4.1.99.17; PYRIMSYN1-RXN)
   enzyme: phosphomethylpyrimidine synthase ThiC, encoded by PFLU_RS02430
2. 4-amino-2-methyl-5-(phosphonooxymethyl)pyrimidine + ATP => 4-amino-2-methyl-5-(diphosphomethyl)pyrimidine + ADP (EC 2.7.4.7; PYRIMSYN3-RXN)
   enzyme: bifunctional hydroxymethylpyrimidine kinase/phosphomethylpyrimidine kinase, encoded by PFLU_RS26530

Genes (2): PFLU_RS02430, PFLU_RS26530
